Carbon fixation in photosynthetic organisms - Parasedimentitalea psychrophila
KEGG pathway ppso00710
Organism: Parasedimentitalea psychrophila (Prokaryotes > Bacteria > Alphaproteobacteria > Parasedimentitalea)
Derived from the reference map by orthology, which does not show that the pathway is active here.
Class: Metabolism > Energy metabolism

[CAM (Crassulacean acid metabolism), light (module M00169, complete in this genome)]
1) (S)-Malate <=> Pyruvate + CO2. (S)-Malate + NADP+ <=> Pyruvate + CO2 + NADPH + H+ (R00216, EC 1.1.1.40). Catalysed by malate dehydrogenase (oxaloacetate-decarboxylating)(NADP+): QPJ95_23195, QPJ95_07920.
2) Pyruvate => Phosphoenolpyruvate. ATP + Pyruvate + Orthophosphate <=> AMP + Phosphoenolpyruvate + Diphosphate (R00206, EC 2.7.9.1). Catalysed by pyruvate, orthophosphate dikinase: QPJ95_02840.

[Reductive pentose phosphate cycle (Calvin cycle) (module M00165, partly present)]
1) CO2 + D-Ribulose 1,5-bisphosphate => 3-Phospho-D-glycerate. Reaction R00024. No gene is listed for this step.
2) 3-Phospho-D-glycerate => 3-Phospho-D-glyceroyl phosphate. ATP + 3-Phospho-D-glycerate <=> ADP + 3-Phospho-D-glyceroyl phosphate (R01512, EC 2.7.2.3). Catalysed by phosphoglycerate kinase: QPJ95_16980.
3) 3-Phospho-D-glyceroyl phosphate => D-Glyceraldehyde 3-phosphate. D-Glyceraldehyde 3-phosphate + Orthophosphate + NAD+ <=> 3-Phospho-D-glyceroyl phosphate + NADH + H+ (R01061, EC 1.2.1.12). Catalysed by glyceraldehyde 3-phosphate dehydrogenase (phosphorylating): gap (QPJ95_21040), gap (QPJ95_03675), QPJ95_12340.
4) D-Glyceraldehyde 3-phosphate <=> Glycerone phosphate (R01015, EC 5.3.1.1). Catalysed by triosephosphate isomerase (TIM): tpiA (QPJ95_15705).
5) D-Glyceraldehyde 3-phosphate + Glycerone phosphate => D-Fructose 1,6-bisphosphate. D-Fructose 1,6-bisphosphate <=> Glycerone phosphate + D-Glyceraldehyde 3-phosphate (R01068, EC 4.1.2.13). Catalysed by fructose-bisphosphate aldolase, class I: QPJ95_12845; fructose-bisphosphate aldolase, class II: QPJ95_01655.
6) D-Fructose 1,6-bisphosphate => D-Fructose 6-phosphate. D-Fructose 1,6-bisphosphate + H2O <=> D-Fructose 6-phosphate + Orthophosphate (R00762, EC 3.1.3.11). Catalysed by fructose-1,6-bisphosphatase II / sedoheptulose-1,7-bisphosphatase: glpX (QPJ95_01110).
7) D-Fructose 6-phosphate + D-Glyceraldehyde 3-phosphate <=> D-Erythrose 4-phosphate + D-Xylulose 5-phosphate (R01067, EC 2.2.1.1). Catalysed by transketolase: tkt (QPJ95_21025).
8) D-Erythrose 4-phosphate + Glycerone phosphate => Sedoheptulose 1,7-bisphosphate. Sedoheptulose 1,7-bisphosphate <=> Glycerone phosphate + D-Erythrose 4-phosphate (R01829, EC 4.1.2.13). Catalysed by fructose-bisphosphate aldolase, class I: QPJ95_12845; fructose-bisphosphate aldolase, class II: QPJ95_01655.
9) From the product of step 7: D-Erythrose 4-phosphate + D-Fructose 6-phosphate => Sedoheptulose 7-phosphate + D-Glyceraldehyde 3-phosphate. Sedoheptulose 7-phosphate + D-Glyceraldehyde 3-phosphate <=> D-Erythrose 4-phosphate + D-Fructose 6-phosphate (R08575, EC 2.2.1.2). Catalysed by transaldolase: fsa (QPJ95_03210).
10) From the product of step 8: Sedoheptulose 1,7-bisphosphate => Sedoheptulose 7-phosphate. Sedoheptulose 1,7-bisphosphate + H2O <=> Sedoheptulose 7-phosphate + Orthophosphate (R01845, EC 3.1.3.11, 3.1.3.37). Catalysed by fructose-1,6-bisphosphatase II / sedoheptulose-1,7-bisphosphatase: glpX.
11) Sedoheptulose 7-phosphate + D-Glyceraldehyde 3-phosphate <=> D-Ribose 5-phosphate + D-Xylulose 5-phosphate (R01641, EC 2.2.1.1). Catalysed by transketolase: tkt.
12) D-Ribose 5-phosphate <=> D-Ribulose 5-phosphate (R01056, EC 5.3.1.6). Catalysed by ribose 5-phosphate isomerase A: rpiA (QPJ95_12910); ribose 5-phosphate isomerase B: rpiB (QPJ95_14485).
13) From the product of step 11: D-Xylulose 5-phosphate => D-Ribulose 5-phosphate. D-Ribulose 5-phosphate <=> D-Xylulose 5-phosphate (R01529, EC 5.1.3.1). Catalysed by ribulose-phosphate 3-epimerase: rpe (QPJ95_04440).
14) D-Ribulose 5-phosphate => D-Ribulose 1,5-bisphosphate. Reaction R01523. No gene is listed for this step.

[Further reactions]
  Oxaloacetate => (S)-Malate. (S)-Malate + NAD+ <=> Oxaloacetate + NADH + H+ (R00342, EC 1.1.1.37). Catalysed by malate dehydrogenase: mdh (QPJ95_04710).
  Oxaloacetate => Phosphoenolpyruvate. ATP + Oxaloacetate <=> ADP + Phosphoenolpyruvate + CO2 (R00341, EC 4.1.1.49). Catalysed by phosphoenolpyruvate carboxykinase (ATP): QPJ95_05985.

[Modules complete in this genome]
  CAM (Crassulacean acid metabolism), light (M00169)
